A KEGG organism pathway
Organism: Brevundimonas goettingensis (Prokaryotes > Bacteria > Alphaproteobacteria > Brevundimonas)
Derived from the reference map by orthology, which does not show that the pathway is active here.

Genes
IFJ75_07400: peptidylprolyl isomerase [K03767; EC 5.2.1.8]

This pathway is Viral life cycle - HIV-1 - Brevundimonas goettingensis.
KEGG pathway bgoe03250
Class: Genetic Information Processing > Information processing in viruses
